A KEGG organism pathway
Organism: Nocardia iowensis (Prokaryotes > Bacteria > Actinomycetota > Nocardia)
Projected from a reference pathway through KEGG orthologs, so not all of it need apply to this organism.

Genes:
- KV110_41235: N-acetylmuramoyl-L-alanine amidase [K01448; EC 3.5.1.28]
- KV110_34790: trypsin-like peptidase domain-containing protein [K04771; EC 3.4.21.107]
- KV110_00090: peptidylprolyl isomerase [K03767; EC 5.2.1.8]

Name of this pathway: Cationic antimicrobial peptide (CAMP) resistance - Nocardia iowensis
KEGG pathway nie01503
Class: Human Diseases > Drug resistance: antimicrobial

Cationic antimicrobial peptides (CAMPs) play an important role in host defense against microbial infection and are key components of the innate immune response. These are found among all classes of life ranging from prokaryotes to humans. In addition to the natural peptides, thousands of synthetic variants have been produced. CAMPs weaken the integrity of the bacterial inner and outer membranes and subsequently kill bacterial cells. On the other hand, bacteria have developed a number of mechanisms against CAMPs. These resistance mechanisms include decreased affinity to CAMPs by substitution of anionic cell surface constituents with cationic molecules; biosynthesis and crosslinking of cell envelope components; external trapping mechanisms that bind or neutralize the CAMPs by direct secretion of proteins, or the release of CAMPs binding molecules from the host cell surface; membrane efflux pumps; and production of peptidases.
